Molybdopterin biosynthesis in Romboutsia sp. CE17

Genome GCF_012317385.1 (Clostridia); 8 of 12 orthologous groups present.

- ModA, ABC-type molybdate transport system, periplasmic component (COG0725): HF520_RS05050 (WP_168572994.1, 260 aa)
- ModB, ABC-type molybdate transport system, permease component (COG4149): HF520_RS05055 (WP_168572995.1, 233 aa)
- MoaA, GTP 3',8-cyclase MoaA (COG2896; EC 4.1.99.22): HF520_RS07330 (WP_168573400.1, 319 aa)
- MoaC, Molybdenum cofactor biosynthesis enzyme MoaC (COG0315; EC 4.6.1.17): HF520_RS07325 (WP_168573399.1, 155 aa)
- MobA, Molybdopterin-guanine dinucleotide biosynthesis protein A (COG0746; EC 2.7.7.77): HF520_RS14920 (WP_168574661.1, 197 aa)
- MobB, Molybdopterin-guanine dinucleotide biosynthesis adapter protein (COG1763): HF520_RS02705 (WP_168572562.1, 179 aa)
- MoeA, Molybdopterin Mo-transferase (COG0303; EC 2.10.1.1): HF520_RS02700 (WP_168572561.1, 393 aa), HF520_RS06965 (WP_168573332.1, 339 aa)
- MoaB, Molybdopterin adenylyltransferase MoaB/MogA (COG0521; EC 2.7.7.75): HF520_RS07335 (WP_168573401.1, 167 aa)
Not found in this genome: ModC (COG4148), MoaE (COG0314), MoaD (COG1977), ThiF (COG0476)
